Inorganic Ion Transport and Metabolism in Pseudorhodobacter wandonensis KCTC 23672
Subsystem of EMBL GEMs Pseudorhodobacter wandonensis KCTC 23672, a genome-scale metabolic model of Pseudorhodobacter wandonensis KCTC 23672. It holds 46 reactions and 25 genes.
The model file names no subsystems; reactions are grouped by the subsystem or pathway that their identifiers have in BiGG, VMH, KEGG or MetaCyc, so a group may be only a fragment of its pathway.

reaction | equation | compartment | EC | gene rule | PMID
Calcium / sodium antiporter (1:1) | Calcium [cytosol] + Sodium [periplasm] <=> Sodium [cytosol] + Calcium [periplasm] | several | - | WP_050524818.1 | -
Chloride transport out via proton antiport (2:1) (periplasm) | H+ [cytosol] + 2 Chloride [periplasm] => 2 Chloride [cytosol] + H+ [periplasm] | several | - | - | -
Cuprous Oxidase (Cu+1) | 4 Cu+ + 4 H+ + O2 => 4 Cu2+ + 2 H2O | periplasm | 1.16.3 | WP_050521763.1 or WP_050524232.1 | -
Copper transport in via permease (no H+) | Cu2+ [periplasm] => Cu2+ [cytosol] | several | - | - | -
Copper (Cu+2) ABC transporter (periplasm) | ATP [cytosol] + Cu2+ [cytosol] + H2O [cytosol] => ADP [cytosol] + H+ [cytosol] + Phosphate [cytosol] + Cu2+ [periplasm] | several | 3.6.3.4 | WP_050521760.1 or WP_050524028.1 | -
FMNH2-dependent monooxygenase | Reduced FMN + Isethionic acid + O2 => FMN + Glycolaldehyde + H+ + H2O + Sulfite | cytosol | 1.14.14.5 | WP_050522186.1 | -
FMNH2-dependent monooxygenase (methanesulfonate) | Reduced FMN + Methanesulfonate + O2 => Formaldehyde + FMN + H+ + H2O + Sulfite | cytosol | 1.14.14.5 | WP_050522186.1 | -
FMNH2-dependent monooxygenase (ethanesulfonate) | Ethanesulfonate + Reduced FMN + O2 => Acetaldehyde + FMN + H+ + H2O + Sulfite | cytosol | - | WP_050522186.1 | -
FMNH2-dependent monooxygenase (butanesulfonate) | Butanesulfonate + Reduced FMN + O2 => Butanal + FMN + H+ + H2O + Sulfite | cytosol | 1.14.14.5 | WP_050522186.1 | -
FMNH2-dependent monooxygenase (sulfoacetate) | Reduced FMN + O2 + Sulfoacetate => FMN + Glyoxylate + H+ + H2O + Sulfite | cytosol | - | WP_050522186.1 | -
Fe-enterobactin transport via ABC system (periplasm) | ATP [cytosol] + H2O [cytosol] + Fe-enterobactin [periplasm] => ADP [cytosol] + Fe-enterobactin [cytosol] + H+ [cytosol] + Phosphate [cytosol] | several | 3.6.3.34 | - | -
Fe-enterobactin reduction (Fe(III)-unloading) | FADH2 + 2 Fe-enterobactin => 2 Enterochelin + FAD + 2 Fe2+ + 2 H+ | cytosol | - | - | -
Iron (Fe+2) transport out via proton antiport (periplasm) | Fe2+ [cytosol] + H+ [periplasm] => H+ [cytosol] + Fe2+ [periplasm] | several | - | WP_050525096.1 | -
Iron (II) transport via ABC system (periplasm) | ATP [cytosol] + H2O [cytosol] + Fe2+ [periplasm] => ADP [cytosol] + Fe2+ [cytosol] + H+ [cytosol] + Phosphate [cytosol] | several | - | WP_050524951.1 | -
Iron (II) transport in via proton symport (periplasm) | Fe2+ [periplasm] + H+ [periplasm] => Fe2+ [cytosol] + H+ [cytosol] | several | - | WP_050523205.1 | -
Ferroxidase | 4 Fe2+ + 4 H+ + O2 => 4 Fe3+ + 2 H2O | periplasm | 1.16.3.1 | WP_050521763.1 or WP_050524232.1 | -
Iron (III) transport via ABC system (periplasm to cytoplasm) | ATP [cytosol] + H2O [cytosol] + Fe3+ [periplasm] => ADP [cytosol] + Fe3+ [cytosol] + H+ [cytosol] + Phosphate [cytosol] | several | 3.6.3.30 | WP_050522587.1 and WP_050523768.1 and WP_082223977.1 | -
Enterochelin transport (secretion periplasm) | Enterochelin [periplasm] + H+ [periplasm] => H+ [cytosol] + Enterochelin [extracellular space] | several | - | WP_082224013.1 | -
Mercury (Hg+2) ABC transporter (periplasm) | ATP [cytosol] + H2O [cytosol] + Hg2+ [cytosol] => ADP [cytosol] + H+ [cytosol] + Phosphate [cytosol] + Hg2+ [periplasm] | several | - | WP_050524028.1 | -
Mercury (Hg+2) transport out via proton antiport (periplasm) | Hg2+ [cytosol] + H+ [periplasm] => H+ [cytosol] + Hg2+ [periplasm] | several | - | WP_050525096.1 | -
Magnesium (+2) transport in via diffusion | Magnesium [periplasm] => Magnesium [cytosol] | several | - | WP_050523685.1 | -
Manganese (Mn+2) transport out via proton antiport (periplasm) | Mn2+ [cytosol] + H+ [periplasm] => H+ [cytosol] + Mn2+ [periplasm] | several | - | WP_050525096.1 | -
Molybdate transport via ABC system (periplasm) | ATP [cytosol] + H2O [cytosol] + Molybdate [periplasm] => ADP [cytosol] + H+ [cytosol] + Molybdate [cytosol] + Phosphate [cytosol] | several | 3.6.3.29 | - | -
Sodium proton antiporter (H:NA is 2) (periplasm) | Sodium [cytosol] + 2 H+ [periplasm] => 2 H+ [cytosol] + Sodium [periplasm] | several | - | WP_082224018.1 | -
Sodium transport out via proton antiport (cytoplasm to periplasm) | Sodium [cytosol] + H+ [periplasm] => H+ [cytosol] + Sodium [periplasm] | several | - | WP_050523428.1 or WP_050523474.1 | -
Ammonia reversible transport (periplasm) | Ammonium [periplasm] <=> Ammonium [cytosol] | several | - | WP_050522371.1 (can also be spontaneous) | -
NO transport (diffusion) | Nitric oxide [periplasm] <=> Nitric oxide [cytosol] | several | - | none (spontaneous) | -
O2 transport via diffusion (periplasm) | O2 [periplasm] <=> O2 [cytosol] | several | - | none (spontaneous) | -
Salmochelin S4 Fe III transport via ABC system periplasm | ATP [cytosol] + H2O [cytosol] + Salmochelin-S4-Fe-III [periplasm] => ADP [cytosol] + H+ [cytosol] + Phosphate [cytosol] + Salmochelin-S4-Fe-III [cytosol] | several | - | - | -
Salmochelin S4 Fe III reduction Fe III unloading | FADH2 + 2 Salmochelin-S4-Fe-III => FAD + 2 Fe2+ + 2 H+ + 2 Salmochelin-S4 | cytosol | - | - | -
Salmochelin S4 transport secretion periplasm | H+ [periplasm] + Salmochelin-S4 [periplasm] => H+ [cytosol] + Salmochelin-S4 [extracellular space] | several | - | - | -
Sulfate transport in via proton symport (periplasm to cytoplasm) | H+ [periplasm] + Sulfate [periplasm] => H+ [cytosol] + Sulfate [cytosol] | several | - | - | -
Cadmium (Cd+2) ABC transporter (periplasm) | ATP [cytosol] + Cadmium [cytosol] + H2O [cytosol] => ADP [cytosol] + H+ [cytosol] + Phosphate [cytosol] + Cadmium [periplasm] | several | 3.6.3.46 | WP_050524028.1 | -
Cadmium (+2) transport in via permease (no H+) | Cadmium [periplasm] => Cadmium [cytosol] | several | - | - | -
Cadmium (Cd+2) transport out via proton antiport (periplasm) | Cadmium [cytosol] + H+ [periplasm] => H+ [cytosol] + Cadmium [periplasm] | several | - | WP_050525096.1 | -
Cobalt (Co+2) ABC transporter (periplasm) | ATP [cytosol] + Co2+ [cytosol] + H2O [cytosol] => ADP [cytosol] + H+ [cytosol] + Phosphate [cytosol] + Co2+ [periplasm] | several | - | WP_050524028.1 or WP_050524834.1 | -
Cobalt transport in via permease (no H+) | Co2+ [periplasm] => Co2+ [cytosol] | several | - | WP_050523685.1 | -
Cobalt (Co+2) transport out via proton antiport (periplasm) | Co2+ [cytosol] + H+ [periplasm] => H+ [cytosol] + Co2+ [periplasm] | several | - | WP_050525096.1 | -
Potassium transport in via proton symport (periplasm) | H+ [periplasm] + Potassium [periplasm] => H+ [cytosol] + Potassium [cytosol] | several | - | WP_050522361.1 or (WP_050522361.1 and WP_050523491.1) | -
Potassium transport out via proton antiport (periplasm) | Potassium [cytosol] + H+ [periplasm] => H+ [cytosol] + Potassium [periplasm] | several | - | WP_050522520.1 or WP_050523428.1 | -
Nickle (Ni+2) ABC transporter (periplasm) | ATP [cytosol] + H2O [cytosol] + Nickel [cytosol] => ADP [cytosol] + H+ [cytosol] + Phosphate [cytosol] + Nickel [periplasm] | several | 3.6.3.24 | WP_050524028.1 | -
Nickel (+2) transport in via permease (no H+) | Nickel [periplasm] => Nickel [cytosol] | several | - | WP_050523685.1 | -
Nickle (Ni+2) transport out via proton antiport (periplasm) | Nickel [cytosol] + H+ [periplasm] => H+ [cytosol] + Nickel [periplasm] | several | - | WP_050525096.1 | -
Zinc (Zn+2) ABC transporter, efflux (periplasm) | ATP [cytosol] + H2O [cytosol] + Zinc [cytosol] => ADP [cytosol] + H+ [cytosol] + Phosphate [cytosol] + Zinc [periplasm] | several | 3.6.3.5 | WP_050524028.1 or WP_050524834.1 | -
Zinc (Zn+2) transport via ABC system (periplasm) | ATP [cytosol] + H2O [cytosol] + Zinc [periplasm] => ADP [cytosol] + H+ [cytosol] + Phosphate [cytosol] + Zinc [cytosol] | several | 3.6.3.5 | WP_050524279.1 and WP_050524280.1 and WP_050524282.1 | -
Zinc (Zn+2) transport out via proton antiport (periplasm) | Zinc [cytosol] + H+ [periplasm] => H+ [cytosol] + Zinc [periplasm] | several | - | WP_050525096.1 | -